Glycolysis in Microbacterium azadirachtae

Class: Carbohydrate degradation. Proteins placed by automatic annotation (unreviewed entries).

Sub-pathway: D-glyceraldehyde 3-phosphate and glycerone phosphate from D-glucose
Step 2 of 4: glucose-6-phosphate isomerase (EC 5.3.1.9). Genes: pgi_1 (RL72_02594, A0A0F0KNB3), pgi (RS86_03593, A0A0F0LGQ4), pgiB (RS86_03141, A0A0F0LK11)
  alpha-D-glucose 6-phosphate = beta-D-fructose 6-phosphate [RHEA:11816]
Step 3 of 4: 6-phosphofructokinase (EC 2.7.1.11). Genes: pfp (RL72_03087, A0A0F0KG83), pfp (RS86_03813, A0A0F0LCJ8)
  beta-D-fructose 6-phosphate + ATP = beta-D-fructose 1,6-bisphosphate + ADP + H(+) [RHEA:16109]
Step 4 of 4: fructose-bisphosphate aldolase (EC 4.1.2.13). Genes: fba_2 (RL72_02738, A0A0F0KIU6), fba (RS86_02109, A0A0F0LKX0)
  beta-D-fructose 1,6-bisphosphate = D-glyceraldehyde 3-phosphate + dihydroxyacetone phosphate [RHEA:14729]

Sub-pathway: D-glyceraldehyde 3-phosphate from glycerone phosphate
Step 1 of 1: triose-phosphate isomerase (EC 5.3.1.1). Genes: tpiA (RL72_03678, A0A0F0KB71), tpiA (RS86_02451, A0A0F0LK71)
  D-glyceraldehyde 3-phosphate = dihydroxyacetone phosphate [RHEA:18585]

Sub-pathway: pyruvate from D-glyceraldehyde 3-phosphate
Step 2 of 5: phosphoglycerate kinase (EC 2.7.2.3). Genes: pgk (RL72_03679, A0A0F0KDT4), pgk (RS86_02450, A0A0F0LJ19)
  (2R)-3-phosphoglycerate + ATP = (2R)-3-phospho-glyceroyl phosphate + ADP [RHEA:14801]
Step 3 of 5: phosphoglycerate mutase (2,3-diphosphoglycerate-dependent) (EC 5.4.2.11); phosphoglycerate mutase (2,3-diphosphoglycerate-independent) (EC 5.4.2.12). Genes: gpmA_3 (RL72_01972, A0A0F0KTV2), gpmA_3 (RS86_03427, A0A0F0LDV1)
  (2R)-2-phosphoglycerate = (2R)-3-phosphoglycerate [RHEA:15901]
Step 4 of 5: phosphopyruvate hydratase (EC 4.2.1.11). Genes: eno (RL72_02551, A0A0F0KMB3), eno (RS86_02072, A0A0F0LJP1)
  (2R)-2-phosphoglycerate = phosphoenolpyruvate + H2O [RHEA:10164]
Step 5 of 5: pyruvate kinase (EC 2.7.1.40). Genes: pyk (RL72_03367, A0A0F0KFI3), pyk (RS86_03034, A0A0F0LHK9)
  pyruvate + ATP = phosphoenolpyruvate + ADP + H(+) [RHEA:18157]

Not placed at a step:
Other members. Genes: pgi_2 (RL72_03482, A0A0F0KF11)
